MapMan bin: RNA processing > RNA modification > tRNA methylation > TRM11-TRM112 tRNA guanosine-methyltransferase complex > component TRM11
Species: Cucumis sativus L.
Database: MapMan bin assignment (PLAZA 5.0)
Identifier: 16.5.7.5.1
Parent bin: RNA processing > RNA modification > tRNA methylation > TRM11-TRM112 tRNA guanosine-methyltransferase complex

Genes assigned to this bin (10):
CsaV3_7G015000, CsaV3_UNG187480, CsaV3_UNG189490, CsaV3_7G014950, CsaV3_7G022230, CsaV3_7G014970, CsaV3_7G015010, CsaV3_7G014960, CsaV3_UNG197500, CsaV3_7G014980
